Organism: Durio zibethinus
Source: MapMan bin assignment (PLAZA 5.0)

Genes assigned to this bin (1):
- Duzib168G0313

MapMan bin: Lipid metabolism > lipid degradation > glycerol metabolism > glycerol-3-phosphatase
Identifier: 5.7.4.1
Parent bin: Lipid metabolism > lipid degradation > glycerol metabolism
